A KEGG organism pathway
Organism: Plasmodium cynomolgi (Eukaryotes > Protists > Alveolates > Apicomplexans)
Genes are placed on KEGG's reference pathway by orthology. The organism may not use every step.

Reaction sequence 1 (genes listed for only part of it):
1) L-Glutamate => L-Glutamyl-tRNA(Glu). tRNA(Glu) + L-Glutamate + ATP <=> L-Glutamyl-tRNA(Glu) + Diphosphate + AMP (R05578, EC 6.1.1.17). Catalysed by glutamyl-tRNA synthetase: PCYB_112340, PCYB_121450.
2) L-Glutamyl-tRNA(Glu) => (S)-4-Amino-5-oxopentanoate. Reaction R04109. No gene is listed for this step.
3) (S)-4-Amino-5-oxopentanoate => 5-Aminolevulinate. Reaction R02272. No gene is listed for this step.
4) 5-Aminolevulinate => Porphobilinogen. 2 5-Aminolevulinate <=> Porphobilinogen + 2 H2O (R00036, EC 4.2.1.24). Catalysed by porphobilinogen synthase: PCYB_127490.
5) Porphobilinogen => Hydroxymethylbilane. 4 Porphobilinogen + H2O <=> Hydroxymethylbilane + 4 Ammonia (R00084, EC 2.5.1.61). Catalysed by hydroxymethylbilane synthase: PCYB_131820.
6) Hydroxymethylbilane => Uroporphyrinogen III. Reaction R03165. No gene is listed for this step.
7) Uroporphyrinogen III => Coproporphyrinogen III. Uroporphyrinogen III <=> Coproporphyrinogen III + 4 CO2 (R03197, EC 4.1.1.37). Catalysed by uroporphyrinogen decarboxylase: PCYB_114920.
8) Coproporphyrinogen III => Protoporphyrinogen IX. Coproporphyrinogen III + Oxygen <=> Protoporphyrinogen IX + 2 CO2 + 2 H2O (R03220, EC 1.3.3.3). Catalysed by coproporphyrinogen III oxidase: PCYB_094790.
9) Protoporphyrinogen IX => Protoporphyrin. Reaction R03222 or R09489 or R12605. No gene is listed for this step.
10) Protoporphyrin => Heme. Protoporphyrin + Fe2+ <=> Heme + 2 H+ (R00310, EC 4.98.1.1). Catalysed by protoporphyrin/coproporphyrin ferrochelatase: PCYB_111570.

Further reactions:
- Coproporphyrin III => Fe-coproporphyrin III. Fe-coproporphyrin III + 2 H+ <=> Coproporphyrin III + Fe2+ (R11329, EC 4.99.1.9). Catalysed by protoporphyrin/coproporphyrin ferrochelatase: PCYB_111570.
- Glycine => 5-Aminolevulinate. Succinyl-CoA + Glycine <=> 5-Aminolevulinate + CoA + CO2 (R00830, EC 2.3.1.37). Catalysed by 5-aminolevulinate synthase: PCYB_147050.
- Uroporphyrinogen I => Coproporphyrinogen I. Uroporphyrinogen I <=> Coproporphyrinogen I + 4 CO2 (R04972, EC 4.1.1.37). Catalysed by uroporphyrinogen decarboxylase: PCYB_114920.
- Heme => Cytochrome c. Cytochrome c <=> Apocytochrome c + Heme (R02480, EC 4.4.1.17). Catalysed by cytochrome c heme-lyase: PCYB_131240, PCYB_145030.
- Heme => Heme O. Heme + H2O + trans,trans-Farnesyl diphosphate <=> Heme O + Diphosphate (R07411, EC 2.5.1.141). Catalysed by heme o synthase: PCYB_102250.
- Heme O => Heme A. Heme O + H2O + 2 Acceptor <=> Heme A + 2 Reduced acceptor (R07412, EC 1.17.99.9). Catalysed by heme a synthase: PCYB_132390.

This pathway is Porphyrin metabolism - Plasmodium cynomolgi.
KEGG pathway pcy00860
Class: Metabolism > Metabolism of cofactors and vitamins
